IMP biosynthesis via salvage pathway in Rubricella aquisinus

Class: Purine metabolism. Proteins placed by automatic annotation (unreviewed entries).

Sub-pathway: IMP from hypoxanthine
Step 1 of 1: hypoxanthine phosphoribosyltransferase (EC 2.4.2.8). Genes: FHS89_000786 (A0A840WU91)
  IMP + diphosphate = hypoxanthine + 5-phospho-alpha-D-ribose 1-diphosphate [RHEA:17973]
  GMP + diphosphate = guanine + 5-phospho-alpha-D-ribose 1-diphosphate [RHEA:25424]
